Carbohydrate-active enzymes of one genome, by CAZy family (locus or protein name [GenBank protein]).
Glycoside Hydrolases (GH) in 32 proteins; GlycosylTransferases (GT) in 57 proteins; Polysaccharide Lyases (PL) in 1 proteins; Carbohydrate Esterases (CE) in 3 proteins; Carbohydrate-Binding Modules (CBM) in 15 proteins

GH2
  ACPX19_03885 [XRX31962.1]
  ACPX19_03445 [XRX31880.1]
GH3
  ACPX19_13295 [XRX30976.1]
  ACPX19_04675 (BglX) [XRX32117.1]
GH13
  ACPX19_03365 [XRX31865.1]
  ACPX19_03370 [XRX31866.1]
  ACPX19_03375 [XRX31867.1]
  ACPX19_11995 [XRX30720.1]
  ACPX19_03390 [XRX31870.1]
GH16
  ACPX19_07030 [XRX32575.1]
GH17
  ACPX19_07055 [XRX32579.1]
  ACPX19_07040 [XRX32576.1]
  ACPX19_07060 [XRX32580.1]
GH20
  ACPX19_03895 [XRX31964.1]
GH23
  ACPX19_10140 [XRX30357.1]
GH23+CBM50+CBM50
  ACPX19_05070 [XRX32196.1]
GH30
  ACPX19_07045 [XRX32577.1]
GH31
  ACPX19_12010 [XRX30723.1]
  ACPX19_03380 [XRX31868.1]
GH53
  ACPX19_13270 [XRX30971.1]
  ACPX19_03440 [XRX31879.1]
GH65
  ACPX19_03395 [XRX31871.1]
GH73+CBM50
  ACPX19_07545 [XRX29856.1]
GH92
  ACPX19_03900 [XRX31965.1]
GH97
  ACPX19_03360 [XRX31864.1]
GH113
  ACPX19_03185 [XRX31831.1]
GH149
  ACPX19_07035 [XRX32642.1]
GH158
  ACPX19_10325 [XRX30393.1]
GH171
  ACPX19_01210 [XRX31451.1]
GT2
  ACPX19_14485 [XRX32664.1]
  ACPX19_12995 [XRX30916.1]
  ACPX19_02745 [XRX31746.1]
  ACPX19_09135 [XRX30163.1]
  ACPX19_14385 [XRX31186.1]
  ACPX19_01280 [XRX31464.1]
  ACPX19_03205 [XRX32630.1]
  ACPX19_13870 [XRX31084.1]
  ACPX19_07890 [XRX29917.1]
  ACPX19_03200 [XRX31834.1]
  ACPX19_03175 [XRX31829.1]
  ACPX19_10095 [XRX30348.1]
  ACPX19_01275 [XRX31463.1]
  ACPX19_09125 [XRX30161.1]
  ACPX19_06695 [XRX32510.1]
  ACPX19_09130 [XRX30162.1]
  ACPX19_00490 [XRX31316.1]
  ACPX19_01325 (fragment) [XRX31473.1]
  ACPX19_02750 [XRX31747.1]
  ACPX19_00880 [XRX31392.1]
  ACPX19_00625 [XRX31341.1]
  ACPX19_06885 [XRX32547.1]
GT4
  ACPX19_04945 [XRX32171.1]
  ACPX19_11985 (GlgA) [XRX30718.1]
  ACPX19_12870 [XRX30891.1]
  ACPX19_13290 (BshA) [XRX30975.1]
  ACPX19_12850 [XRX30887.1]
  ACPX19_04935 [XRX32169.1]
  ACPX19_12860 [XRX30889.1]
  ACPX19_00425 [XRX31303.1]
  ACPX19_04955 [XRX32173.1]
  ACPX19_00440 [XRX31306.1]
  ACPX19_12880 [XRX30893.1]
  ACPX19_00435 [XRX31305.1]
  ACPX19_02735 [XRX31744.1]
  ACPX19_01290 [XRX31466.1]
  ACPX19_02725 (fragment) [XRX31742.1]
  ACPX19_00450 [XRX31308.1]
  ACPX19_12810 [XRX30879.1]
  ACPX19_00485 [XRX31315.1]
GT5
  ACPX19_04170 (fragment) [XRX32019.1]
GT9
  ACPX19_09140 [XRX30164.1]
GT19
  ACPX19_02935 (LpxB) [XRX31782.1]
GT26
  ACPX19_02710 [XRX31739.1]
GT28
  ACPX19_02855 (MurG) [XRX31767.1]
GT30
  ACPX19_07085 [XRX32585.1]
GT51
  ACPX19_04695 [XRX32121.1]
  ACPX19_05910 (PbpC) [XRX32357.1]
GT75
  ACPX19_02760 [XRX31749.1]
GT119
  ACPX19_02235 (RodA) [XRX31648.1]
  ACPX19_02860 [XRX31768.1]
GTnc
  ACPX19_01295 (fragment) [XRX31467.1]
  ACPX19_00500 [XRX31318.1]
  ACPX19_10255 [XRX30380.1]
  ACPX19_06740 [XRX32519.1]
  ACPX19_13090 [XRX30935.1]
  ACPX19_02290 [XRX31658.1]
PL1
  ACPX19_12830 [XRX30883.1]
CE4
  ACPX19_03870 [XRX31959.1]
CE11
  ACPX19_12750 [XRX30867.1]
CE14
  ACPX19_10835 (Bshb1) [XRX30492.1]
CBM48+CBM48
  ACPX19_11000 [XRX30523.1]
CBM48+GH13
  ACPX19_12005 (GlgB) [XRX30722.1]
CBM50
  ACPX19_12580 [XRX30833.1]
  ACPX19_12080 [XRX30736.1]
CBM50+CBM50+CBM50
  ACPX19_00725 [XRX31361.1]
  ACPX19_12065 [XRX30734.1]
CBM98+CBM48+GH13
  ACPX19_03430 [XRX31877.1]
CBM102
  ACPX19_07065 [XRX32581.1]
CBM102+CBMnc
  ACPX19_07070 [XRX32582.1]
CBM102+GH16
  ACPX19_10880 [XRX30499.1]
CBMnc
  ACPX19_09970 [XRX30324.1]

The entry described above is Winogradskyella sp. HB-48.